GDP-D-rhamnose biosynthesis

Organism: Oryza meyeriana var. granulata
Source: Plant Reactome R-OGR-1119428

Inferred computationally, by protein orthology, from the curated rice pathway; names of forms and residue numbers follow that pathway's proteins.

Part of: Carbohydrate metabolism

Steps:

Step 1: GDP-mannose 4,6-dehydratase
Equation: GDP-Man [cytosol] -> H2O [cytosol] + GDP-4-dehydro-6-deoxy-D-mannose [cytoplasm]
Enzyme or catalyst: GDP-mannose 4,6-dehydratase [Golgi membrane], GDP-mannose 4,6-dehydratase activity (EC 4.2.1.47)
Where:
  GDP-Man = GDP-alpha-D-mannose(2-)
  GDP-4-dehydro-6-deoxy-D-mannose = GDP-4-dehydro-6-deoxy-alpha-D-mannose
  GDP-mannose 4,6-dehydratase = any of Homologues of NAD dependent epimerase/dehydratase family domain containing protein (LOC_OS04G52730.1), Homologues of GDP-mannose 4,6 dehydratase 2 (LOC_OS06G04620.1), Homologues of NAD dependent epimerase/dehydratase family domain containing protein (LOC_OS03G16980.1), Homologues of UEL-1, Homologues of dihydroflavonol-4-reductase (LOC_OS03G08624.1)
  Homologues of NAD dependent epimerase/dehydratase family domain containing protein (LOC_OS04G52730.1) = any of GrLcomp31548_c0_seq1, GrLcomp80667_c0_seq1, GrLcomp80667_c0_seq2, GrLcomp82512_c0_seq1, GrLcomp94531_c0_seq1
  Homologues of GDP-mannose 4,6 dehydratase 2 (LOC_OS06G04620.1) = any of GrLcomp107521_c0_seq45, GrLcomp107521_c0_seq46
  Homologues of NAD dependent epimerase/dehydratase family domain containing protein (LOC_OS03G16980.1) = any of GrLcomp91359_c0_seq1, GrLcomp93247_c0_seq3, GrLcomp91359_c0_seq4, GrLcomp57755_c0_seq1, GrLcomp57791_c0_seq1, GrLcomp93247_c0_seq1
  Homologues of UEL-1 = any of GrLcomp31548_c0_seq1, GrLcomp80667_c0_seq1, GrLcomp80667_c0_seq2, GrLcomp82512_c0_seq1, GrLcomp94531_c0_seq1
  Homologues of dihydroflavonol-4-reductase (LOC_OS03G08624.1) = any of GrLcomp61458_c0_seq1, GrLcomp55295_c0_seq1
Leads on, in another pathway, to: GDP-L-fucose synthase (in GDP-L-fucose biosynthesis I (from GDP-D-mannose))

Participating genes (15): GrLcomp107521_c0_seq45, GrLcomp107521_c0_seq46, GrLcomp31548_c0_seq1, GrLcomp55295_c0_seq1, GrLcomp57755_c0_seq1, GrLcomp57791_c0_seq1, GrLcomp61458_c0_seq1, GrLcomp80667_c0_seq1, GrLcomp80667_c0_seq2, GrLcomp82512_c0_seq1, GrLcomp91359_c0_seq1, GrLcomp91359_c0_seq4, GrLcomp93247_c0_seq1, GrLcomp93247_c0_seq3, GrLcomp94531_c0_seq1